Downregulation of SMAD2/3:SMAD4 transcriptional activity

Organism: Caenorhabditis elegans
Source: Reactome R-CEL-2173795; GO: negative regulation of transcription by RNA polymerase II (GO:0000122)

Inferred computationally, by protein orthology, from the curated human pathway; names of forms and residue numbers follow that pathway's proteins.

References, PMID: 11427533, 17591695, 10535941, 10485843, 21095583, 11389444, 10199400, 10549282, 19135894, 19917253, 22045334, 16751101, 10531062

Part of: Transcriptional activity of SMAD2/SMAD3:SMAD4 heterotrimer

Steps, following the curated links (steps without a link are placed after those that make their inputs):

Step 1: PPM1A protein phosphatase binds phosphorylated SMAD2/3
Inputs: PPM1A (ppm-1.A) + p-2S-SMAD2,3:SMAD4
Outputs: p-2S-SMAD2,3:SMAD4:PPM1A
Location: nucleoplasm
Where:
  p-2S-SMAD2,3:SMAD4 = any of p-2S-SMAD3:p-2S-SMAD3:SMAD4, p-2S-SMAD2:p-2S-SMAD2:SMAD4, p-2S-SMAD2:p-2S-SMAD3:SMAD4
  p-2S-SMAD3:p-2S-SMAD3:SMAD4 = complex of 2 phospho-daf-8 {O-phospho-L-serine at 423, O-phospho-L-serine at 425}, Homologues of SMAD4
  Homologues of SMAD4 = any of SMAD4 (sma-4), daf-3
  p-2S-SMAD2:p-2S-SMAD2:SMAD4 = complex of Homologues of SMAD4, 2 phospho-daf-8 {O-phospho-L-serine at 465, O-phospho-L-serine at 467}
  p-2S-SMAD2:p-2S-SMAD3:SMAD4 = complex of phospho-daf-8 {O-phospho-L-serine at 423, O-phospho-L-serine at 425}, Homologues of SMAD4, phospho-daf-8 {O-phospho-L-serine at 465, O-phospho-L-serine at 467}
  p-2S-SMAD2,3:SMAD4:PPM1A = complex of PPM1A (ppm-1.A), p-2S-SMAD2,3:SMAD4
References, PMID: 16751101
Follows, from another pathway: The SMAD2/3:SMAD4 complex transfers to the nucleus (in Signaling by NODAL)
Followed by: step 2

Step 2: PPM1A dephosphorylates nuclear SMAD2/3
Inputs: p-2S-SMAD2,3:SMAD4:PPM1A + 2 H2O
Outputs: 2 Pi + 3 Homologues of SMAD4 + PPM1A (ppm-1.A) + 3 daf-8
Location: nucleoplasm
Enzyme or catalyst: p-2S-SMAD2,3:SMAD4:PPM1A, protein serine/threonine phosphatase activity (active unit: PPM1A (ppm-1.A)) (EC 3.1.3.16)
References, PMID: 16751101
Followed by: step 3

Step 3: Dephosphorylated SMAD2/3 translocates to the cytosol
Inputs: daf-8 [nucleoplasm]
Outputs: daf-8 [cytosol]
References, PMID: 16751101

Step 4: MAPK1 and MAPK3 phosphorylate SMAD2 and SMAD3
Inputs: 2 ATP + daf-8
Outputs: 2 ADP + phospho-daf-8 {O-phospho-L-serine at 208}
Location: cytosol
Enzyme or catalyst: p-ERK dimer, protein serine/threonine kinase activity (EC 2.7.11.-)
Where:
  p-ERK dimer = any of p-T202, Y204 MAPK3 dimer, p-T185,Y187 MAPK1 dimer
  p-T202, Y204 MAPK3 dimer = complex of 2 p-T202,Y204-MAPK3 (mpk-1)
  p-T202,Y204-MAPK3 (mpk-1): with O-phospho-L-threonine at 202, O4'-phospho-L-tyrosine at 204
  p-T185,Y187 MAPK1 dimer = complex of 2 p-T185,Y187-MAPK1 (mpk-1)
  p-T185,Y187-MAPK1 (mpk-1): with O-phospho-L-threonine at 185, O4'-phospho-L-tyrosine at 187
References, PMID: 29577978, 27153775, 12193595, 10197981, 16156666

Step 5: NEDD4L binds phosphorylated linker region of SMAD2/3
Inputs: NEDD4L (Y92H12A.2) + p-T,2S-SMAD2,3:SMAD4
Outputs: p-T-2S-SMAD2,3:SMAD4:NEDDL4
Location: nucleoplasm
Where:
  p-T,2S-SMAD2,3:SMAD4 = any of p-T,2S-SMAD2:p-T,2S-SMAD2:SMAD4, p-T,2S-SMAD2:p-T,2S-SMAD3:SMAD4, p-T,2S-SMAD3:p-T,2S-SMAD3:SMAD4
  p-T,2S-SMAD2:p-T,2S-SMAD2:SMAD4 = complex of Homologues of SMAD4, 2 phospho-daf-8 {O-phospho-L-serine at 465, O-phospho-L-serine at 467, O-phospho-L-threonine at 220}
  p-T,2S-SMAD2:p-T,2S-SMAD3:SMAD4 = complex of Homologues of SMAD4, phospho-daf-8 {O-phospho-L-serine at 423, O-phospho-L-serine at 425, O-phospho-L-threonine at 179}, phospho-daf-8 {O-phospho-L-serine at 465, O-phospho-L-serine at 467, O-phospho-L-threonine at 220}
  p-T,2S-SMAD3:p-T,2S-SMAD3:SMAD4 = complex of Homologues of SMAD4, 2 phospho-daf-8 {O-phospho-L-serine at 423, O-phospho-L-serine at 425, O-phospho-L-threonine at 179}
  p-T-2S-SMAD2,3:SMAD4:NEDDL4 = complex of NEDD4L (Y92H12A.2), p-T,2S-SMAD2,3:SMAD4
References, PMID: 19917253
Follows, from another pathway: Phosphorylation of SMAD2 and SMAD3 linker regions by CDK8 or CDK9 (in SMAD2/SMAD3:SMAD4 heterotrimer regulates transcription)
Followed by: step 6

Step 6: NEDD4L ubiquitinates SMAD2/3
Inputs: p-T-2S-SMAD2,3:SMAD4:NEDDL4 + 2 Ubiquitin
Outputs: NEDD4L (Y92H12A.2) + Ub-p-T-2S-SMAD2,3:SMAD4
Location: nucleoplasm
Where:
  Ubiquitin = any of UBB(1-76) (F52C6.3), UBB(77-152) (F52C6.3), UBB(153-228) (F52C6.3), Homologues of UBC(1-76), Homologues of UBC(77-152), Homologues of UBC(153-228), Homologues of UBC(229-304), Homologues of UBC(305-380), Homologues of UBC(381-456), Homologues of UBC(457-532), Homologues of UBC(533-608), Homologues of UBC(609-684)
  Homologues of UBC(1-76) = any of ubq-1, ubq-2
  Homologues of UBC(77-152) = any of ubq-1, ubq-2
  Homologues of UBC(153-228) = any of ubq-1, ubq-2
  Homologues of UBC(229-304) = any of ubq-1, ubq-2
  Homologues of UBC(305-380) = any of ubq-1, ubq-2
  Homologues of UBC(381-456) = any of ubq-1, ubq-2
  Homologues of UBC(457-532) = any of ubq-1, ubq-2
  Homologues of UBC(533-608) = any of ubq-1, ubq-2
  Homologues of UBC(609-684) = any of ubq-1, ubq-2
  Ub-p-T-2S-SMAD2,3:SMAD4 = complex of p-T,2S-SMAD2,3:SMAD4, 2 Ubiquitin
References, PMID: 19917253
Followed by: step 7

Step 7: Degradation of SMAD2/3:SMAD4 complex
Inputs: Ub-p-T-2S-SMAD2,3:SMAD4
Location: nucleoplasm
References, PMID: 19917253

Step 8: Ubiquitinated SMAD4 translocates from the nucleus to the cytosol
Inputs: Homologues of Ub-SMAD4 [nucleoplasm]
Outputs: Homologues of Ub-SMAD4 [cytosol]
Where:
  Homologues of Ub-SMAD4 = any of Ub-SMAD4 (sma-4), daf-3 {ubiquitinylated lysine}
  Ub-SMAD4 (sma-4): with ubiquitinylated lysine
References, PMID: 19135894, 15820681

Step 9: ATP1B4 binds SNW1
Inputs: SNW1 (skp-1) [nucleoplasm] + Homologues of ATP1B4 [nuclear envelope]
Outputs: ATP1B4:SNW1 [nucleoplasm]
Where:
  Homologues of ATP1B4 = any of nkb-1, nkb-2, nkb-3
  ATP1B4:SNW1 = complex of SNW1 (skp-1), Homologues of ATP1B4
References, PMID: 17592128

Step 10: Ubiquitin-dependent degradation of the SMAD complex terminates TGF-beta signaling
Inputs: p-2S-SMAD2,3:SMAD4
Location: nucleoplasm
Enzyme or catalyst: Homologues of UBE2D1, ubiquitin-protein transferase activity
Where:
  Homologues of UBE2D1 = any of let-70, ubc-24
References, PMID: 10587642, 10587654
Follows, from another pathway: The SMAD2/3:SMAD4 complex transfers to the nucleus (in Signaling by NODAL)

Participating genes (15): F52C6.3, Y92H12A.2, daf-3, daf-8, let-70, mpk-1, nkb-1, nkb-2, nkb-3, ppm-1.A, skp-1, sma-4, ubc-24, ubq-1, ubq-2